Organism: Glycine max
Source: MapMan bin assignment (MapMan store resource 533)

Ribonuclease H2 complex (5):
- glyma.07g162800
- LOC100305835 (ribonuclease H2-B superfamily protein)
- LOC100500515 (uncharacterized LOC100500515)
- LOC100779875 (ribonuclease H2 subunit A)
- LOC100792495 (ribonuclease H2 subunit B)

Flap structure-specific endonuclease (2):
- LOC100792878 (flap endonuclease 1-like)
- LOC100808044 (flap endonuclease 1-like)

Ligase (1):
LOC100783155

Auxiliary factor (1):
LOC100799415

MapMan bin: Cell division > DNA replication > maturation
Identifier: 13.1.4
Parent bin: Cell division > DNA replication
Child terms with annotated genes: Cell division > DNA replication > maturation > ribonuclease H2 complex (5); Cell division > DNA replication > maturation > flap structure-specific endonuclease (FEN1) (2); Cell division > DNA replication > maturation > DNA ligase (LIG1) (1); Cell division > DNA replication > maturation > auxiliary factor (JHS1/DNA2) (1)
